TCEA2: predicted functional interactions
Reactome functional interaction network. Organism: Homo sapiens.

TCEA2 has a predicted functional interaction (classifier score) with CCNT2 (0.92), EAF2 (0.92), ELOF1 (0.88), FOXD4L4 (0.89), GTF2F2 (0.90), HNRNPK (0.91), IKZF4 (0.91), KLF13 (0.90), KLF16 (0.91), KLF17 (0.89), KLF6 (0.90), MED13L (0.92), MED14 (0.92), MED16 (0.92), MED18 (0.92), MED4 (0.92), MED6 (0.92), MED8 (0.92), MEOX2 (0.91), MRGBP (0.88), POLR2J (0.89), RPAP2 (0.92), SRCAP (0.91), TAF1L (0.89), TCEA1 (0.94), TCF4 (0.91), TFCP2 (0.91), THAP1 (0.94), THAP11 (0.90), TNIP1 (0.89), TOX2 (0.91), ZBTB22 (0.94), ZBTB43 (0.94), ZBTB8A (0.94), ZBTB9 (0.94), ZKSCAN8 (0.93), ZNF169 (0.90), ZNF331 (0.90), ZNF362 (0.89), ZNF524 (0.90), ZNF581 (0.90), ZNF671 (0.89), ZNF707 (0.91).